Organism: Caenispirillum bisanense. Proteins placed by automatic annotation (unreviewed entries).

Sub-pathway: iminoaspartate from L-aspartate (oxidase route)
Step 1 of 1: L-aspartate oxidase (EC 1.4.3.16). Genes: SAMN05421508_102190 (A0A286G8V4)
  L-aspartate + O2 = iminosuccinate + H2O2 [RHEA:25876]

Sub-pathway: quinolinate from iminoaspartate
Step 1 of 1: quinolinate synthase (EC 2.5.1.72). Genes: nadA (SAMN05421508_102189, A0A286G9Z2)
  iminosuccinate + dihydroxyacetone phosphate = quinolinate + phosphate + 2 H2O + H(+) [RHEA:25888]

Sub-pathway: nicotinate D-ribonucleotide from quinolinate
Step 1 of 1: nicotinate-nucleotide diphosphorylase (carboxylating) (EC 2.4.2.19). Genes: SAMN05421508_102191 (A0A286G8T1)
  nicotinate beta-D-ribonucleotide + CO2 + diphosphate = quinolinate + 5-phospho-alpha-D-ribose 1-diphosphate + 2 H(+) [RHEA:12733]

Sub-pathway: deamido-NAD(+) from nicotinate D-ribonucleotide
Step 1 of 1: nicotinate-nucleotide adenylyltransferase (EC 2.7.7.18). Genes: nadD (SAMN05421508_102439, A0A286GA86)
  nicotinate beta-D-ribonucleotide + ATP + H(+) = deamido-NAD(+) + diphosphate [RHEA:22860]

Sub-pathway: NAD(+) from deamido-NAD(+) (L-Gln route)
Step 1 of 1: NAD(+) synthase (glutamine-hydrolyzing) (EC 6.3.5.1). Genes: nadE (SAMN05421508_103370, A0A286GF32)
  deamido-NAD(+) + L-glutamine + ATP + H2O = L-glutamate + AMP + diphosphate + NAD(+) + H(+) [RHEA:24384]

Pathway: NAD(+) biosynthesis (cofactor biosynthesis) in Caenispirillum bisanense.
